Organism: Camptotheca acuminata
Source: CacuminataCyc enzyme list, placed on PMN pathways by enzyme name (computationally predicted pathway/genome database)

Reaction steps:
1. ATP + UTP + L-glutamine + H2O => 2 H+ + ADP + phosphate + CTP + L-glutamate (EC 6.3.4.2)
   enzyme: CTP synthetase, encoded by CACGENE25614, CACGENE17330, CACGENE19379, CACGENE03087
2. 2 H2O + CTP => 2 H+ + 2 phosphate + CMP (EC 3.6.1.5)
   no enzyme is linked to this step in the database
3. 2 H2O + UTP => 2 H+ + 2 phosphate + UMP (EC 3.6.1.5)
   no enzyme is linked to this step in the database

Genes (4): CACGENE25614, CACGENE17330, CACGENE19379, CACGENE03087

The pathway described above is: UTP and CTP dephosphorylation II

Identifier: PWY-7177
Synonyms: pyrimidine nucleotides dephosphorylation
Pathway class: UTP and CTP Dephosphorylation
Evidence in the reference record: computational

Summary (from the reference record of this pathway):
The key enzyme of this pathway is apyrase (EC 3.6.1.5, apyrase). Apyrases are active against both di- and triphosphate nucleotides (NDPs and NTPs) and hydrolyze NTPs to nucleotide monophosphates (NMPs) in two distinct successive phosphate-releasing steps, with NDPs as intermediates. They are widely distributed in eukaryotic cells from yeast [PMID 10409709] to mammals [PMID 9556635], but similar enzymes have also been reported in bacteria [PMID 15576788]. They differ from ATPases, which specifically hydrolyze ATP, by hydrolyzing both ATP and ADP (although the relative rates of ATP and ADP hydrolysis differ depending on the species) [PMID 8611638]. Apyrases can be divided into ecto-apyrases, in which the catalytic domain is outside the cell [PMID 7721538], and endo-apyrases, with the catalytic site inside the cell [PMID 8611638]. Ecto-apyrases participate in neurotransmission, blood platelet aggregation, and pressure regulation. Endo-apyrases are involved in protein glycosylation and sugar level control and in regulation of membrane integrity. Apyrases are well studied in lower [PMID 8703025, 10409709, 12686557] and higher eukaryotes [PMID 9364474, 11985621, 15122917, 16752921], and less so in plants [PMID 8579614, 17434987]. They appear to be absent from bacteria and archaea. Apyrases are involved in many functions, and the pathway may be utilized in different capacities depending on specific cases. One case that has been studied involves protein and lipid glycosylation within the Golgi apparatus. NDP-sugars are synthesized in the cytosol and translocated into the Golgi lumen via specific membrane carriers. After transfer of sugar residues to proteins and lipids by galactosyltransferases, the resulting NDPs is likely hydrolyzed by the apyrases to NMPs. In this way, the NDPs, which are highly inhibitory to galactosyltransferases, do not accumulate in the lumen of the Golgi apparatus. The NMPs then exit the Golgi lumen by exchange with new cytosolic NDP-sugars via an anti-porter [PMID 9204706, 10409709].
